EMBL GEMs Erwinia mallotivora BT MARDI: Aromatic Acid Breakdown
Organism: Erwinia mallotivora BT MARDI
3 reactions and 9 genes.
The model file names no subsystems; reactions are grouped by the subsystem or pathway that their identifiers have in BiGG, VMH, KEGG or MetaCyc, so a group may be only a fragment of its pathway.

1. HPA permease
   H+ [periplasm] + 3 Hydroxyphenylacetic acid [periplasm] → H+ [cytosol] + 3 Hydroxyphenylacetic acid [cytosol]
   Genes: WP_034937123.1 or WP_034940724.1

2. HPA monooxygenase, EC 1.14.14.9
   H+ + NADH + O2 + 3 Hydroxyphenylacetic acid → H2O + NAD+ + 3-4-Dihydroxyphenylacetate  (cytosol)
   Genes: WP_034937830.1 and WP_034937832.1

3. Phenylacetic acid transport via outer membrane porin
   Phenylacetic acid [extracellular space] ⇌ Phenylacetic acid [periplasm]
   Genes: WP_034933610.1 or ompC [WP_034933805_1] or OCH36_RS05290 [WP_034935898_1] or WP_034938065.1 or WP_034941126.1